Pathway: Mismatch repair - Segatella oris
KEGG pathway poc03430
Organism: Segatella oris (Prokaryotes > Bacteria > Bacteroidota > Segatella)
The steps and any description are KEGG's general ones. This genome's genes are matched to them by orthology.
Class: Genetic Information Processing > Replication and repair

[Genes]
  mutS_1 (NCTC13071_00568): DNA mismatch repair protein mutS [K03555]
  mutS2 (NCTC13071_02018): MutS2 protein [K07456]
  mutL (NCTC13071_00696): DNA mismatch repair protein mutL [K03572]
  pcrA_1 (NCTC13071_00637): ATP-dependent DNA helicase pcrA [K03657; EC 5.6.2.4]
  pcrA_2 (NCTC13071_01620): ATP-dependent DNA helicase pcrA [K03657; EC 5.6.2.4]
  xseA (NCTC13071_02184): Exodeoxyribonuclease 7 large subunit [K03601; EC 3.1.11.6]
  NCTC13071_02183: exodeoxyribonuclease VII small subunit [K03602; EC 3.1.11.6]
  recJ (NCTC13071_01057): Single-stranded-DNA-specific exonuclease recJ [K07462; EC 3.1.-.-]
  ssb (NCTC13071_01051): Helix-destabilizing protein [K03111]
  dnaE (NCTC13071_02290): DNA polymerase III subunit alpha [K02337; EC 2.7.7.7]
  dnaN (NCTC13071_01804): DNA polymerase III subunit beta [K02338; EC 2.7.7.7]
  dnaX (NCTC13071_00320): DNA polymerase III subunit tau [K02343; EC 2.7.7.7]
  NCTC13071_02751: DNA polymerase III subunit delta [K02340; EC 2.7.7.7]
  NCTC13071_02273: DNA polymerase III subunit delta' [K02341; EC 2.7.7.7]
  dinG (NCTC13071_00643): Probable ATP-dependent helicase dinG homolog [K02342; EC 2.7.7.7]
  polC (NCTC13071_01805): DNA polymerase III polC-type [K02342; EC 2.7.7.7]
  ligA (NCTC13071_01286): DNA ligase [K01972; EC 6.5.1.2]
  dpnM (NCTC13071_00866): Modification methylase DpnIIA [K06223; EC 2.1.1.72]
